A KEGG organism pathway
Organism: Parasphingopyxis algicola (Prokaryotes > Bacteria > Alphaproteobacteria > Parasphingopyxis)
Derived from the reference map by orthology, which does not show that the pathway is active here.

Genes
* nth (HFP57_07265): endonuclease III [K10773; EC 3.2.2.-, 4.2.99.18]
* HFP57_15295: endonuclease III [K10773; EC 3.2.2.-, 4.2.99.18]
* HFP57_15300: endonuclease III [K10773; EC 3.2.2.-, 4.2.99.18]
* ung (HFP57_12270): uracil-DNA glycosylase [K03648; EC 3.2.2.27]
* mutY (HFP57_08080): A/G-specific adenine glycosylase [K03575; EC 3.2.2.31]
* mutM (HFP57_04910): bifunctional DNA-formamidopyrimidine glycosylase/DNA-(apurinic or apyrimidinic site) lyase [K10563; EC 3.2.2.23, 4.2.99.18]
* HFP57_16905: DNA-3-methyladenine glycosylase 2 family protein [K01247; EC 3.2.2.21]
* HFP57_11070: DNA-3-methyladenine glycosylase I [K01246; EC 3.2.2.20]
* HFP57_04370: uracil-DNA glycosylase [K21929; EC 3.2.2.27]
* HFP57_05140: uracil-DNA glycosylase [K21929; EC 3.2.2.27]
* HFP57_05895: DNA metabolism protein [K21929; EC 3.2.2.27]
* HFP57_11930: exodeoxyribonuclease III [K01142; EC 3.1.11.2]
* xth (HFP57_15635): exodeoxyribonuclease III [K01142; EC 3.1.11.2]
* polA (HFP57_12120): DNA polymerase I [K02335; EC 2.7.7.7]
* recJ (HFP57_08380): single-stranded-DNA-specific exonuclease RecJ [K07462; EC 3.1.-.-]
* ligA (HFP57_08950): NAD-dependent DNA ligase LigA [K01972; EC 6.5.1.2]

The pathway described above: Base excision repair - Parasphingopyxis algicola
KEGG pathway palg03410
Class: Genetic Information Processing > Replication and repair
